# miR-205 (seed CCUUCAU)

Organism: Bos taurus
Source: TargetScanHuman 8.0
Method: default predictions from seed matches in 3' UTRs; a lower score predicts stronger repression; sites lie in this species' sequence aligned to the human 3' UTR, and genes are matched by the human symbol

Members: bta-miR-205 UCCUUCAUUCCACCGGAGUCUG

Cumulative weighted context++ score -0.4 or lower (43):
ABHD10, ABI2, ADAMTS9, ADGRF2, ALDOB, ARHGAP17, BICC1, BTBD3, CALCOCO1, CENPE, CFL2, CHN1, CLDN11, CLTC, COXFA4, CTPS2, DST, ENPEP, ERBB4, GPR146, GRAMD1C, GXYLT1, HS3ST1, IL6ST, LENG9,
LRP1, LRRK2, MORN4, NEU1, ONECUT1, PHB1, RAP2B, RNF146, SEPTIN4, SLC35A1, SRSF10, SSBP3, TESK2, TIFA, TIMCC, TNFAIP8, ZEB2, ZNF536

Score from -0.4 to -0.2 (127):
- INPPL1 (inositol polyphosphate phosphatase like 1)
- TIMM17A (translocase of inner mitochondrial membrane 17A)
- UBE2N (ubiquitin conjugating enzyme E2 N)
- PHC2 (polyhomeotic homolog 2)
- HYCC1 (hyccin PI4KA lipid kinase complex subunit 1)
- FAM120A (family with sequence similarity 120 member A)
- SEPT11
- HELLS (helicase, lymphoid specific)
- PTPRM (protein tyrosine phosphatase receptor type M)
- SORBS1 (sorbin and SH3 domain containing 1)
- PRKCE (protein kinase C epsilon)
- SLC19A2 (solute carrier family 19 member 2)
- SIAH1 (siah E3 ubiquitin protein ligase 1)
- NECAP1 (NECAP endocytosis associated 1)
- MSI2 (musashi RNA binding protein 2)
- GEMIN6 (gem nuclear organelle associated protein 6)
- CDH7 (cadherin 7)
- CCNJ (cyclin J)
- TSHZ3 (teashirt zinc finger homeobox 3)
- PCDH20 (protocadherin 20)
- ABHD17B (abhydrolase domain containing 17B, depalmitoylase)
- CREBRF (CREB3 regulatory factor)
- PSTK (phosphoseryl-tRNA kinase)
- SELENOT (selenoprotein T)
- SATB2 (SATB homeobox 2)
- CLDN8 (claudin 8)
- ELK3 (ETS transcription factor ELK3)
- TNFSF15 (TNF superfamily member 15)
- WWC1 (WW and C2 domain containing 1)
- NSF (N-ethylmaleimide sensitive factor, vesicle fusing ATPase)
- CDK14 (cyclin dependent kinase 14)
- TBX18 (T-box transcription factor 18)
- IPPK (inositol-pentakisphosphate 2-kinase)
- TUBB6 (tubulin beta 6 class V)
- SGMS1 (sphingomyelin synthase 1)
- ZBTB38 (zinc finger and BTB domain containing 38)
- AL031666.2
- C3orf80
- NTNG1 (netrin G1)
- FBXO38 (F-box protein 38)
- SH3BGRL3 (SH3 domain binding glutamate rich protein like 3)
- SBF2 (SET binding factor 2)
- RND3 (Rho family GTPase 3)
- PLD1 (phospholipase D1)
- TP53BP2 (tumor protein p53 binding protein 2)
- PLCB1 (phospholipase C beta 1)
- SCD5 (stearoyl-CoA desaturase 5)
- EVX1 (even-skipped homeobox 1)
- NOTCH2 (notch receptor 2)
- TMEM236 (transmembrane protein 236)
- MAGI2 (membrane associated guanylate kinase, WW and PDZ domain containing 2)
- AAK1 (AP2 associated kinase 1)
- QKI (QKI, KH domain containing RNA binding)
- PDE3B (phosphodiesterase 3B)
- CALU (calumenin)
- PI16 (peptidase inhibitor 16)
- PCNX1 (pecanex 1)
- COQ10B (coenzyme Q10B)
- RBM47 (RNA binding motif protein 47)
- GDPD1 (glycerophosphodiester phosphodiesterase domain containing 1)
- ITIH5 (inter-alpha-trypsin inhibitor heavy chain 5)
- LMNB1 (lamin B1)
- JADE3 (jade family PHD finger 3)
- COL16A1 (collagen type XVI alpha 1 chain)
- NCEH1 (neutral cholesterol ester hydrolase 1)
- MGRN1 (mahogunin ring finger 1)
- NKD1 (NKD inhibitor of WNT signaling pathway 1)
- ERRFI1 (ERBB receptor feedback inhibitor 1)
- TMEM255A (transmembrane protein 255A)
- ERBB3 (erb-b2 receptor tyrosine kinase 3)
- FOXF1 (forkhead box F1)
- B4GALT6 (beta-1,4-galactosyltransferase 6)
- GPR135 (G protein-coupled receptor 135)
- RBMX (RNA binding motif protein X-linked)
- VEGFA (vascular endothelial growth factor A)
- ESRRG (estrogen related receptor gamma)
- ZNF518B (zinc finger protein 518B)
- C11orf57
- TTLL7 (tubulin tyrosine ligase like 7)
- ZEB1 (zinc finger E-box binding homeobox 1)
- SLC35B3 (solute carrier family 35 member B3)
- ENC1 (ectodermal-neural cortex 1)
- PICALM (phosphatidylinositol binding clathrin assembly protein)
- PPP1R15B (protein phosphatase 1 regulatory subunit 15B)
- B4GALT4 (beta-1,4-galactosyltransferase 4)
- GPATCH2L (G-patch domain containing 2 like)
- OSER1 (oxidative stress responsive serine rich 1)
- FGFRL1 (fibroblast growth factor receptor like 1)
- ABRAXAS2 (abraxas 2, BRISC complex subunit)
- E2F1 (E2F transcription factor 1)
- LIMS2 (LIM zinc finger domain containing 2)
- TM2D3 (TM2 domain containing 3)
- SS18 (SS18 subunit of BAF chromatin remodeling complex)
- MICU3 (mitochondrial calcium uptake family member 3)
- KLF12 (KLF transcription factor 12)
- PDE3A (phosphodiesterase 3A)
- RBM8A (RNA binding motif protein 8A)
- TNR (tenascin R)
- CRACR2B (calcium release activated channel regulator 2B)
- LAMC1 (laminin subunit gamma 1)
- CENPF (centromere protein F)
- EPB41L4B (erythrocyte membrane protein band 4.1 like 4B)
- INHBA (inhibin subunit beta A)
- NACC2 (NACC family member 2)
- RASSF2 (Ras association domain family member 2)
- SH3GL3 (SH3 domain containing GRB2 like 3, endophilin A3)
- MMD (monocyte to macrophage differentiation associated)
- TGFA (transforming growth factor alpha)
- FBXO24 (F-box protein 24)
- TRAK2 (trafficking kinesin protein 2)
- DUSP7 (dual specificity phosphatase 7)
- C16orf52
- GPX3 (glutathione peroxidase 3)
- NAA25 (N-alpha-acetyltransferase 25, NatB auxiliary subunit)
- NKX2-3 (NK2 homeobox 3)
- RTN3 (reticulon 3)
- MARCKS (myristoylated alanine rich protein kinase C substrate)
- EZR (ezrin)
- RBMS1 (RNA binding motif single stranded interacting protein 1)
- EAF1 (ELL associated factor 1)
- EPB41 (erythrocyte membrane protein band 4.1)
- TAOK1 (TAO kinase 1)
- DDX5 (DEAD-box helicase 5)
- ENPP4 (ectonucleotide pyrophosphatase/phosphodiesterase 4)
- MTFR1L (mitochondrial fission regulator 1 like)
- LSAMP (limbic system associated membrane protein)
- FRK (fyn related Src family tyrosine kinase)

Score weaker than -0.2, or not scored (369):
AC012215.1, ACSL1, ACTB, ADGRL3, AEBP2, AFF3, ALX4, AMOT, ANGPT2, ANK2, ANKRD50, ANKRD53, AP1AR, AP1G1, ARFGEF1, ARHGAP19-SLIT1, ARID1A, ARMC8, ARRB2, ATP7A, ATP8A2, B3GNT5, B4GALT5, BAMBI, BBOF1,
BCAS3, BCL6, BEND4, C15orf61, C17orf97, C20orf194, CADM1, CALCRL, CAND1, CASD1, CBX1, CCDC43, CCDC85C, CCDC93, CDC20B, CDC27, CDC42BPB, CDH11, CDH19, CDK19, CENPO, CEP128, CLCN6, CMTM4, CNP,
COMMD10, COX4I1, CPEB2, CRMP1, CSF1, CSNK1A1, CSNK2A1, CSPP1, CTH, CTNNA1, CUX2, DAB2, DDI2, DDR1, DDX11, DDX6, DGCR2, DGKI, DLG2, DMXL1, DNAJA1, DNAJC8, DNM3, DOCK11, DOCK3,
DOK4, DSC1, DSC3, EEF1AKMT3, EIF4E, ELAVL4, ELF1, ENDOD1, EPB41L1, EPS15, EPS8, ERCC6L2, EREG, ERP29, ESS2, ETF1, ETNK1, EVA1A, EVA1C, EXT1, FAM168A, FBXL3, FGF14, FNBP1L, FOXP2,
FSD1L, FUT8, GALNT3, GBA1, GDPD5, GGCX, GJC1, GLIS3, GMFB, GPAT4, GPR180, GPR61, GRB10, GTF3C2, H2AJ, HCN1, HDX, HERC3, HIF1AN, HIPK3, HMGB1, HMX3, HNRNPH3, HNRNPK, HOXC12,
HOXD13, HOXD9, HSPA13, IKZF4, IL1RAPL1, IL6R, INSR, IPO7, IRF1, IRF2BPL, ITGA5, ITGB3BP, IVNS1ABP, JADE1, JAKMIP3, KAT7, KAZN, KCNB1, KCNMB4, KHNYN, KIF1B, KIF1C, KLF3, KLF7, KLHL15,
KLHL31, KPNA1, KRABD2, KSR1, LANCL3, LBH, LCOR, LDLRAD3, LHFPL2, LIN9, LOC509283, LPAR1, LPCAT1, LRATD2, LRCH3, LRP4, LRP6, LUC7L3, LYPD6, MAGI1, MAGI3, MAP3K9, MAPK3, MBNL3, MECP2,
MED1, MED13L, MELK, MGA, MGAT4A, MICAL2, MID1IP1, MIDEAS, MIER3, MKRN2, MLLT4, MPPED1, MPRIP, MRPS18A, MTCL3, MTF1, MTMR4, MTRF1L, MXD1, NAA10, NAA35, NALF2, NDNF, NEK6, NFAT5,
NFIA, NFIB, NFIX, NHP2, NHS, NOP9, NPEPPS, NR3C2, NR6A1, NRCAM, NSFL1C, NSUN5, NUDT18, NUFIP2, NUP35, NUTF2, OAF, OCIAD1, P2RY1, PAFAH1B1, PAQR5, PARD6B, PAX9, PDE7A, PDS5A,
PFDN1, PFKFB3, PGAP3, PIAS2, PLAT, PLCXD3, PMEPA1, PNN, POU2F1, PPM1H, PPP1R3A, PPP1R8, PPP3R1, PRDM16, PREPL, PRKCA, PROX1, PRPF38B, PSD3, PSMA4, PSMB5, PSME3, PTCHD1, PTEN, PTK7,
PTPRD, PTPRG, PTPRJ, QTMAN, RAB11FIP2, RAB14, RAB9B, RALGAPB, RAN, RBFOX3, RBM12, RBPMS2, REEP5, RNF19B, RNF207, ROCK2, RORA, RP11-156E8.1, RPS6KA3, RUNX1, RUNX2, S1PR1, SAE1, SALL4, SCMH1,
SEH1L, SEMA4C, SEPTIN3, SERTAD2, SIK2, SIPA1L1, SLC16A13, SLC16A2, SLC24A2, SLC26A2, SLC4A4, SLC5A3, SLC8A1, SMAD1, SNN, SNX24, SNX27, SOX7, SP4, SP6, SPG11, SPOPL, SPRY1, SREK1, STRBP,
STRN, SUGT1, SULF1, SYNJ2BP, SYPL2, TACO1, TAPT1, TASL, TASOR, TBCEL, TBX3, TCEA2, TEAD1, TENT4B, TET1, TFDP2, TFE3, THAP8, TIAL1, TM9SF2, TM9SF3, TMEM260, TNPO1, TNRC6B, TNRC6C,
TNS1, TOB2, TOGARAM2, TOR1AIP2, TPP2, TRAM2, TRPS1, TSC22D1, TTI1, TXNRD1, UBE2E3, UBE2G1, UBFD1, UBQLN2, UBR1, UNC5D, USP38, USP7, VASN, VCF1, VPS52, VTI1B, WAC, WDTC1, WNK2,
WWC2, WWC3, XIRP1, XIRP2, XPR1, XRRA1, XYLT1, YAP1, YES1, ZBTB20, ZCCHC14, ZDHHC3, ZDHHC9, ZFP62, ZNF148, ZNF609, ZNF652, ZNF800, ZSWIM4
